Organism: Rothia kristinae. Proteins placed by automatic annotation (unreviewed entries).

Sub-pathway: (S)-tetrahydrodipicolinate from L-aspartate
Step 1 of 4: aspartate kinase (EC 2.7.2.4). Genes: AN277_0205445 (A0A199NU12)
  L-aspartate + ATP = 4-phospho-L-aspartate + ADP [RHEA:23776]
Step 2 of 4: aspartate-semialdehyde dehydrogenase (EC 1.2.1.11). Genes: AN277_0202235 (A0A199PZE9)
  L-aspartate 4-semialdehyde + phosphate + NADP(+) = 4-phospho-L-aspartate + NADPH + H(+) [RHEA:24284]
Step 3 of 4: 4-hydroxy-tetrahydrodipicolinate synthase (EC 4.3.3.7). Genes: dapA (AN277_0209660, A0A199NRS6)
  L-aspartate 4-semialdehyde + pyruvate = (2S,4S)-4-hydroxy-2,3,4,5-tetrahydrodipicolinate + H2O + H(+) [RHEA:34171]
Step 4 of 4: 4-hydroxy-tetrahydrodipicolinate reductase (EC 1.17.1.8). Genes: dapB (AN277_0209650, A0A199NRH9)
  (S)-2,3,4,5-tetrahydrodipicolinate + NAD(+) + H2O = (2S,4S)-4-hydroxy-2,3,4,5-tetrahydrodipicolinate + NADH + H(+) [RHEA:35323]
  (S)-2,3,4,5-tetrahydrodipicolinate + NADP(+) + H2O = (2S,4S)-4-hydroxy-2,3,4,5-tetrahydrodipicolinate + NADPH + H(+) [RHEA:35331]

Sub-pathway: LL-2,6-diaminopimelate from (S)-tetrahydrodipicolinate (succinylase route)
Step 1 of 3: 2,3,4,5-tetrahydropyridine-2,6-dicarboxylate N-succinyltransferase (EC 2.3.1.117). Genes: dapD (AN277_0201245, A0A0Q3BE66)
  (S)-2,3,4,5-tetrahydrodipicolinate + succinyl-CoA + H2O = (S)-2-succinylamino-6-oxoheptanedioate + CoA [RHEA:17325]

Sub-pathway: DL-2,6-diaminopimelate from LL-2,6-diaminopimelate
Step 1 of 1: diaminopimelate epimerase (EC 5.1.1.7). Genes: dapF (AN277_0210045, A0A147E9E8)
  (2S,6S)-2,6-diaminopimelate = meso-2,6-diaminopimelate [RHEA:15393]

Sub-pathway: L-lysine from DL-2,6-diaminopimelate
Step 1 of 1: diaminopimelate decarboxylase (EC 4.1.1.20). Genes: lysA (AN277_0208300, A0A199NSD9)
  meso-2,6-diaminopimelate + H(+) = L-lysine + CO2 [RHEA:15101]

Pathway: L-lysine biosynthesis via DAP pathway (amino-acid biosynthesis) in Rothia kristinae.
